Transport, extracellular in Chrysiogenes arsenatis DSM 11915
Subsystem of EMBL GEMs Chrysiogenes arsenatis DSM 11915, a genome-scale metabolic model of Chrysiogenes arsenatis DSM 11915. It holds 18 reactions and 12 genes.
The model file names no subsystems; reactions are grouped by the subsystem or pathway that their identifiers have in BiGG, VMH, KEGG or MetaCyc, so a group may be only a fragment of its pathway.

1. Acetaldehyde reversible transport (ACALDt)
   Acetaldehyde [extracellular space] <=> Acetaldehyde [cytosol]
   Genes: none (spontaneous)

2. Benzoate transport (diffusion) (BZt)
   Benzoate [extracellular space] <=> Benzoate [cytosol]
   Genes: none (spontaneous)

3. CO2 transporter via diffusion (CO2t)
   CO2 [extracellular space] <=> CO2 [cytosol]
   Genes: none (spontaneous)

4. Deoxyribose transport via ABC system (DRIBabc)
   ATP [cytosol] + H2O [cytosol] + Deoxyribose [extracellular space] => ADP [cytosol] + H+ [cytosol] + Phosphate [cytosol] + Deoxyribose [cytosol]

5. Guanine reversible transport via proton symport (GUAt2r)
   Guanine [extracellular space] + H+ [extracellular space] => Guanine [cytosol] + H+ [cytosol]
   Genes: WP_027390691.1

6. H2O transport via diffusion (H2Ot)
   H2O [extracellular space] <=> H2O [cytosol]
   Genes: none (spontaneous)

7. H2St
   Hydrogen sulfide [extracellular space] <=> Hydrogen sulfide [cytosol]
   Genes: none (spontaneous)

8. Hypoxanthine reversible transport via proton symport (HXANt2r)
   H+ [extracellular space] + Hypoxanthine [extracellular space] => H+ [cytosol] + Hypoxanthine [cytosol]
   Genes: WP_027390691.1

9. Potassium reversible transport  via proton symport (Kt2r)
   H+ [extracellular space] + Potassium [extracellular space] => H+ [cytosol] + Potassium [cytosol]
   Genes: WP_027389866.1 or WP_027390001.1

10. L lactate reversible transport via proton symport (L_LACt2r)
   H+ [extracellular space] + L-Lactate [extracellular space] <=> H+ [cytosol] + L-Lactate [cytosol]

11. Sodium proton antiporter  HNA is 11 (NAt3_1)
   Sodium [cytosol] + H+ [extracellular space] => H+ [cytosol] + Sodium [extracellular space]
   Genes: WP_027389095.1 or WP_027389097.1 or WP_034763498.1 or WP_034763500.1 or WP_051321318.1 or WP_084417644.1

12. Ammonia reversible transport (NH4t)
   Ammonium [extracellular space] <=> Ammonium [cytosol]
   Genes: WP_027388983.1 (can also be spontaneous)

13. O2 transport  diffusion (O2t)
   O2 [extracellular space] <=> O2 [cytosol]
   Genes: none (spontaneous)

14. Phosphate reversible transport via symport (PIt2r)
   H+ [extracellular space] + Phosphate [extracellular space] <=> H+ [cytosol] + Phosphate [cytosol]
   Genes: WP_027389679.1

15. Spermidine transport out via proton antiport (SPMDt3)
   Spermidine [cytosol] + H+ [extracellular space] => H+ [cytosol] + Spermidine [extracellular space]

16. Uracil transport via facilated diffusion (URAt)
   Uracil [extracellular space] <=> Uracil [cytosol]
   Genes: WP_051321523.1

17. Xanthine reversible transport (XANt)
   Xanthine [extracellular space] <=> Xanthine [cytosol]

18. Xanthosine transport in via proton symport (XTSNt2)
   H+ [extracellular space] + Xanthosine [extracellular space] <=> H+ [cytosol] + Xanthosine [cytosol]